Organism: Eucalyptus grandis
Source: MapMan bin assignment (PLAZA 5.0)

Genes assigned to this bin (1):
- Eucgr.E03348

MapMan bin: Protein biosynthesis > ribosome biogenesis > rRNA biosynthesis > post-transcriptional rRNA modification > pseudouridylation > H/ACA small nucleolar ribonucleoprotein (snoRNP) rRNA pseudouridylation complex > pseudouridine synthase component Nap57/CBF5
Identifier: 17.1.1.2.2.1.1
Parent bin: Protein biosynthesis > ribosome biogenesis > rRNA biosynthesis > post-transcriptional rRNA modification > pseudouridylation > H/ACA small nucleolar ribonucleoprotein (snoRNP) rRNA pseudouridylation complex
